PROS1
Organism: Canis lupus familiaris

Receptors in cell-cell communication lists:
1. AXL: listed by ConnectomeDB2025; inferred from the human pair; PMID 29531161
2. MERTK: listed by ConnectomeDB2025; inferred from the human pair; PMID 25074926
3. TYRO3: listed by ConnectomeDB2025; inferred from the human pair; PMID 25074926, 7867073, 8641360